EMBL GEMs Actinoplanes utahensis NRRL 12052: Exchange and demand reactions
Organism: Actinoplanes utahensis NRRL 12052
196 reactions.

Boundary reactions, extracellular space, both ways: D-Glucose; H2O; 2',3'-Cyclic AMP; 2',3'-Cyclic CMP; 2',3'-Cyclic GMP; 2',3'-Cyclic UMP; H+; 2-Phosphoglycolate; L-Leucine; 3'-AMP; 3'-cmp; 3'-GMP; 3'-UMP; 4-Hydroxybenzaldehyde; L-Alanine; 4-Hydroxy-L-threonine; Chloride; 5-Methylthio-D-ribose; Dextrin; Starch; L-Arabinose; Alpha-L-Arabinan (3 subunits); L Arabinitol; 4-Aminobutanoate; Acetaldehyde; Choline; Phosphate; Acetyl-cystine-bimane; Ammonium; Acetamide; L-Malate; D-Alanyl-D-alanine; D-Alanine; L-Glutamine; L-Threonine; L-Arginine; AMP; Cys-Gly; Maltose; Maltotriose; D Arabinose; Fe3+; L-Lysine; Ornithine; L-Aspartate; Potassium; L-Proline; Cellobiose; Bimane; Butanesulfonate; Butanesulfonate; Benzyl alcohol; Benzoate; Calcium; 1,5-Diaminopentane; Cellulose (n=4 repeating units); Choline sulfate; Magnesium; Mn2+; Co2+; Zinc; Succinate; Formate; CMP; CO2; Carbon monoxide; Cytosine; Cu2+; Cu+; O2; L-Glutamate; Diacetyl; Deoxyadenosine; DAMP; Decanoate (n-C10:0); DCMP; Deoxycytidine; DGMP; Deoxyguanosine; Dihydroxyacetone; D-Lactate; Deoxyribose; D-Serine; DTMP; 1-deoxy-D-xylulose; Celluose (n=500 repeating units, beta-1,4 glc); D-Galacturonate; Ethanolamine; Ethanesulfonate; Ethanesulfonate; Fe2+; Enterochelin; Formamide; Folate; Fumarate; D-Galactose; L-Galactonate; D-Galactarate; Galactomannan(n=4 repeat units mannose, alpha-1,4 man); Galactomannan (n=600 repeat units mannose, alpha-1,4 man); Galactomannan(n=6 repeat units mannose, alpha-1,4 man); Galactitol; Reduced glutathione; D-Gluconate; Glucomannan (n=4 repeat units, glc beta-1,4 man); Glucomannan (n=600 repeat units, glc beta-1,4 man); Glucomannan (n=6 repeat units, glc beta-1,4 man); D Gluconate; D-Glucuronate; Beta-1,3/1,4-glucan (Barley, n=1500, Glc beta1->3,4 Glc); Beta-1,3/1,4-glucan (Barley, n=6, Glc beta1->3,4 Glc); Beta-1,3/1,4-glucan (Barley, n=4, Glc beta1->3,4 Glc); Glycerol 3-phosphate; D-Glyceraldehyde; Glycine betaine; Glycerol 2-phosphate; Glycolate; Glycerol; GMP; Guanosine; Guanine; Hydrogen sulfide; 3-hydroxycinnamic acid; Protoheme; Hexanesulfonate; L-Histidine; 4-Hydroxyphenylacetate; 3-(3-hydroxy-phenyl)propionate; Hypoxanthine; Taurine; L-Isoleucine; Myo-Inositol; Isethionic acid; Isethionate; Alpha L Arabinan; Lactose; L-Lactate; Laminaribiose; Laminarin (n=30 repeat units, beta -1,3 glc); Maltoheptaose; Maltotetraose; Mannotetraose; Two linked disacharide pentapeptide murein units (uncrosslinked, middle of chain); Two disacharide linked murein units, pentapeptide crosslinked tetrapeptide (A2pm->D-ala) (middle of chain); Two disacharide linked murein units, pentapeptide corsslinked tripeptide (A2pm->A2pm) (middle of chain); Three linked disacharide pentapeptide murein units (uncrosslinked, middle of chain); Three disacharide linked murein units (pentapeptide crosslinked tetrapeptide (A2pm->D-ala) tetrapeptide corsslinked tetrapeptide (A2pm->D-ala)) (middle of chain); Melibiose; L-Methionine; Undecaprenyl-diphospho-N-acetylmuramoyl-(N-acetylglucosamine)-L-ala-D-glu-meso-2,6-diaminopimeloyl-D-ala-D-ala.
Boundary reactions, extracellular space, both ways: Undecaprenyl diphosphate; Methanesulfonate; NMN; Nitrite; UMP; Nitrate; Nitric oxide; Oxaloacetate; Undecaprenyl diphosphate galactose-rhamnose-mannose-abequose-acetyl; Phthiocerol dimycocerosate A (Mtb); (R)-Pantothenate; Propionate (n-C3:0); L-Prolinylglycine; Putrescine; Pyridoxine; Sulfate; Urate; L-Valine; Raffinose; Spermidine; Urea; D-Ribose; L-Rhamnose; Salmochelin-S4; D-Sorbitol; Sulfur; Sulfoacetate; Sulfoacetate; D-tartrate; Trehalose; Thiosulfate; Xanthine; Xanthosine 5'-phosphate; Xanthosine; Xylan (12 backbone units, 3 glcur side chain); Xylan (4 backbone units, 1 glcur side chain); Xylan (8 backbone units, 2 glcur side chain); Xylotriose; D-Xylose; Xylobiose; L-Xylulose.
Boundary reactions, cytosol, leaves the system: 2-Octaprenyl-6-hydroxyphenol; 4-Hydroxy-benzyl alcohol; 5'-deoxyribose; Lipoate (protein bound); Siroheme.